Purine metabolism - Qipengyuania citrea
KEGG pathway qci00230
Organism: Qipengyuania citrea (Prokaryotes > Bacteria > Alphaproteobacteria > Qipengyuania)
The steps and any description are KEGG's general ones. This genome's genes are matched to them by orthology.
Class: Metabolism > Nucleotide metabolism

De novo purine biosynthesis, PRPP + glutamine => IMP (module M00048, complete in this genome):
1) 5-Phospho-alpha-D-ribose 1-diphosphate + L-Glutamine => 5-Phosphoribosylamine. 5-Phosphoribosylamine + Diphosphate + L-Glutamate <=> L-Glutamine + 5-Phospho-alpha-D-ribose 1-diphosphate + H2O (R01072, EC 2.4.2.14). Catalysed by amidophosphoribosyltransferase: purF (NCF85_06975).
2) 5-Phosphoribosylamine => 5'-Phosphoribosylglycinamide. ATP + 5-Phosphoribosylamine + Glycine <=> ADP + Orthophosphate + 5'-Phosphoribosylglycinamide (R04144, EC 6.3.4.13). Catalysed by phosphoribosylamine---glycine ligase: purD (NCF85_14995).
3) 5'-Phosphoribosylglycinamide => 5'-Phosphoribosyl-N-formylglycinamide. 10-Formyltetrahydrofolate + 5'-Phosphoribosylglycinamide <=> Tetrahydrofolate + 5'-Phosphoribosyl-N-formylglycinamide (R04325, EC 2.1.2.2). Catalysed by phosphoribosylglycinamide formyltransferase 1: purN (NCF85_03130). Alternatively: Formate + ATP + 5'-Phosphoribosylglycinamide <=> ADP + Orthophosphate + 5'-Phosphoribosyl-N-formylglycinamide (R06974, EC 6.3.1.21). Catalysed by phosphoribosylglycinamide formyltransferase 2: purT (NCF85_12455).
4) 5'-Phosphoribosyl-N-formylglycinamide => 2-(Formamido)-N1-(5'-phosphoribosyl)acetamidine. ATP + 5'-Phosphoribosyl-N-formylglycinamide + L-Glutamine + H2O <=> ADP + Orthophosphate + 2-(Formamido)-N1-(5'-phosphoribosyl)acetamidine + L-Glutamate (R04463, EC 6.3.5.3). Catalysed by phosphoribosylformylglycinamidine synthase subunit PurS: purS (NCF85_02885); phosphoribosylformylglycinamidine synthase subunit PurQ / glutaminase: purQ (NCF85_02880); phosphoribosylformylglycinamidine synthase subunit PurL: purL (NCF85_05235).
5) 2-(Formamido)-N1-(5'-phosphoribosyl)acetamidine => Aminoimidazole ribotide. ATP + 2-(Formamido)-N1-(5'-phosphoribosyl)acetamidine <=> ADP + Orthophosphate + Aminoimidazole ribotide (R04208, EC 6.3.3.1). Catalysed by phosphoribosylformylglycinamidine cyclo-ligase: purM (NCF85_03135).
6) Aminoimidazole ribotide => 5-Carboxyamino-1-(5-phospho-D-ribosyl)imidazole. ATP + Aminoimidazole ribotide + HCO3- <=> ADP + Orthophosphate + 5-Carboxyamino-1-(5-phospho-D-ribosyl)imidazole (R07404, EC 6.3.4.18). Catalysed by 5-(carboxyamino)imidazole ribonucleotide synthase: NCF85_14325.
7) 5-Carboxyamino-1-(5-phospho-D-ribosyl)imidazole <=> 1-(5-Phospho-D-ribosyl)-5-amino-4-imidazolecarboxylate (R07405, EC 5.4.99.18). Catalysed by 5-(carboxyamino)imidazole ribonucleotide mutase: purE (NCF85_14320).
8) 1-(5-Phospho-D-ribosyl)-5-amino-4-imidazolecarboxylate <=> 1-(5'-Phosphoribosyl)-5-amino-4-(N-succinocarboxamide)-imidazole. ATP + 1-(5-Phospho-D-ribosyl)-5-amino-4-imidazolecarboxylate + L-Aspartate <=> ADP + Orthophosphate + 1-(5'-Phosphoribosyl)-5-amino-4-(N-succinocarboxamide)-imidazole (R04591, EC 6.3.2.6). Catalysed by phosphoribosylaminoimidazole-succinocarboxamide synthase: NCF85_02905.
9) 1-(5'-Phosphoribosyl)-5-amino-4-(N-succinocarboxamide)-imidazole <=> 1-(5'-Phosphoribosyl)-5-amino-4-imidazolecarboxamide. 1-(5'-Phosphoribosyl)-5-amino-4-(N-succinocarboxamide)-imidazole <=> Fumarate + 1-(5'-Phosphoribosyl)-5-amino-4-imidazolecarboxamide (R04559, EC 4.3.2.2). Catalysed by adenylosuccinate lyase: purB (NCF85_07545).
10) 1-(5'-Phosphoribosyl)-5-amino-4-imidazolecarboxamide => 1-(5'-Phosphoribosyl)-5-formamido-4-imidazolecarboxamide. 10-Formyltetrahydrofolate + 1-(5'-Phosphoribosyl)-5-amino-4-imidazolecarboxamide <=> Tetrahydrofolate + 1-(5'-Phosphoribosyl)-5-formamido-4-imidazolecarboxamide (R04560, EC 2.1.2.3). Catalysed by phosphoribosylaminoimidazolecarboxamide formyltransferase / IMP cyclohydrolase: purH (NCF85_16230).
11) 1-(5'-Phosphoribosyl)-5-formamido-4-imidazolecarboxamide <=> IMP. IMP + H2O <=> 1-(5'-Phosphoribosyl)-5-formamido-4-imidazolecarboxamide (R01127, EC 3.5.4.10). Catalysed by phosphoribosylaminoimidazolecarboxamide formyltransferase / IMP cyclohydrolase: purH.

Adenine ribonucleotide degradation, AMP => Urate (module M00958, complete in this genome):
1) AMP => IMP. Reaction R00181. No gene is listed for this step.
2) IMP => Inosine. IMP + H2O <=> Inosine + Orthophosphate (R01126, EC 3.1.3.5). Catalysed by 5'/3'-nucleotidase: surE (NCF85_01565).
3) From the substrate of step 1: AMP => Adenosine. AMP + H2O <=> Adenosine + Orthophosphate (R00183, EC 3.1.3.5). Catalysed by 5'/3'-nucleotidase: surE.
4) Adenosine => Inosine. Adenosine + H2O <=> Inosine + Ammonia (R01560, EC 3.5.4.4). Catalysed by purine-nucleoside/S-methyl-5'-thioadenosine phosphorylase / adenosine deaminase: pgeF (NCF85_14265).
5) Inosine <=> Hypoxanthine. Inosine + Orthophosphate <=> Hypoxanthine + alpha-D-Ribose 1-phosphate (R01863, EC 2.4.2.1). Catalysed by purine-nucleoside/S-methyl-5'-thioadenosine phosphorylase / adenosine deaminase: pgeF.
6) Hypoxanthine => Xanthine. Hypoxanthine + NAD+ + H2O <=> Xanthine + NADH + H+ (R01768, EC 1.17.1.4). Catalysed by xanthine dehydrogenase YagR molybdenum-binding subunit: NCF85_00430, NCF85_10390; xanthine dehydrogenase YagS FAD-binding subunit: NCF85_00425, NCF85_10385; xanthine dehydrogenase YagT iron-sulfur-binding subunit: paoA (NCF85_00420), NCF85_10380.
7) Xanthine => Urate. Xanthine + NAD+ + H2O <=> Urate + NADH + H+ (R02103, EC 1.17.1.4). Catalysed by xanthine dehydrogenase YagR molybdenum-binding subunit: NCF85_00430, NCF85_10390; xanthine dehydrogenase YagS FAD-binding subunit: NCF85_00425, NCF85_10385; xanthine dehydrogenase YagT iron-sulfur-binding subunit: paoA, NCF85_10380.

Guanine ribonucleotide biosynthesis, IMP => GDP,GTP (module M00050, complete in this genome):
1) IMP => Xanthosine 5'-phosphate. IMP + NAD+ + H2O <=> Xanthosine 5'-phosphate + NADH + H+ (R01130, EC 1.1.1.205). Catalysed by IMP dehydrogenase: guaB (NCF85_07050).
2) Xanthosine 5'-phosphate => GMP. ATP + Xanthosine 5'-phosphate + Ammonia <=> AMP + Diphosphate + GMP (R01230, EC 6.3.5.2). Catalysed by GMP synthase (glutamine-hydrolysing): guaA (NCF85_15920). Alternatively: ATP + Xanthosine 5'-phosphate + L-Glutamine + H2O <=> AMP + Diphosphate + GMP + L-Glutamate (R01231, EC 6.3.5.2). Catalysed by GMP synthase (glutamine-hydrolysing): guaA.
3) GMP <=> GDP. ATP + GMP <=> ADP + GDP (R00332, EC 2.7.4.8). Catalysed by guanylate kinase: gmk (NCF85_00715).
4) GDP <=> GTP. ATP + GDP <=> ADP + GTP (R00330, EC 2.7.4.6). Catalysed by nucleoside-diphosphate kinase: ndk (NCF85_03120).

Adenine ribonucleotide biosynthesis, IMP => ADP,ATP (module M00049, complete in this genome):
1) IMP => N6-(1,2-Dicarboxyethyl)-AMP. GTP + IMP + L-Aspartate <=> GDP + Orthophosphate + N6-(1,2-Dicarboxyethyl)-AMP (R01135, EC 6.3.4.4). Catalysed by adenylosuccinate synthase: NCF85_02520.
2) N6-(1,2-Dicarboxyethyl)-AMP => AMP. N6-(1,2-Dicarboxyethyl)-AMP <=> Fumarate + AMP (R01083, EC 4.3.2.2). Catalysed by adenylosuccinate lyase: purB.
3) AMP <=> ADP. ATP + AMP <=> 2 ADP (R00127, EC 2.7.4.3). Catalysed by adenylate kinase: NCF85_04075.
4) ADP <=> ATP. ATP + NDP <=> ADP + Nucleoside triphosphate (R00331, EC 2.7.4.6). Catalysed by nucleoside-diphosphate kinase: ndk.

Deoxyribonucleotide biosynthesis, ADP/GDP/CDP/UDP => dATP/dGTP/dCTP/dUTP (module M00053, complete in this genome):
1) ADP => dADP. dADP + Thioredoxin disulfide + H2O <=> Thioredoxin + ADP (R02017, EC 1.17.4.1). Catalysed by ribonucleoside-diphosphate reductase alpha chain: NCF85_15980; ribonucleoside-diphosphate reductase beta chain: NCF85_16010.
2) dADP <=> dATP. ATP + dADP <=> ADP + dATP (R01137, EC 2.7.4.6). Catalysed by nucleoside-diphosphate kinase: ndk.
3) New starting compound: GDP => dGDP. dGDP + Thioredoxin disulfide + H2O <=> GDP + Thioredoxin (R02019, EC 1.17.4.1). Catalysed by ribonucleoside-diphosphate reductase alpha chain: NCF85_15980; ribonucleoside-diphosphate reductase beta chain: NCF85_16010.
4) dGDP <=> dGTP. ATP + dGDP <=> ADP + dGTP (R01857, EC 2.7.4.6). Catalysed by nucleoside-diphosphate kinase: ndk.
5) New starting compound: CDP => dCDP. dCDP + Thioredoxin disulfide + H2O <=> Thioredoxin + CDP (R02024, EC 1.17.4.1). Catalysed by ribonucleoside-diphosphate reductase alpha chain: NCF85_15980; ribonucleoside-diphosphate reductase beta chain: NCF85_16010.
6) dCDP => dCTP. ATP + dCDP <=> ADP + dCTP (R02326, EC 2.7.4.6). Catalysed by nucleoside-diphosphate kinase: ndk.
7) New starting compound: UDP => dUDP. dUDP + Thioredoxin disulfide + H2O <=> Thioredoxin + UDP (R02018, EC 1.17.4.1). Catalysed by ribonucleoside-diphosphate reductase alpha chain: NCF85_15980; ribonucleoside-diphosphate reductase beta chain: NCF85_16010.
8) dUDP => dUTP. ATP + dUDP <=> ADP + dUTP (R02331, EC 2.7.4.6). Catalysed by nucleoside-diphosphate kinase: ndk.

Guanine ribonucleotide degradation, GMP => Urate (module M00959, partly present):
1) GMP => Guanosine. GMP + H2O <=> Guanosine + Orthophosphate (R01227, EC 3.1.3.5). Catalysed by 5'/3'-nucleotidase: surE.
2) Guanosine <=> Guanine. Guanosine + Orthophosphate <=> Guanine + alpha-D-Ribose 1-phosphate (R02147, EC 2.4.2.1). Catalysed by purine-nucleoside/S-methyl-5'-thioadenosine phosphorylase / adenosine deaminase: pgeF.
3) Guanine => Xanthine. Reaction R01676. No gene is listed for this step.
4) Xanthine => Urate. Reaction R02103 (NCF85_00430, NCF85_10390, NCF85_00425, NCF85_10385, paoA, NCF85_10380), as in step 7 of module M00958.

Further reactions:
* D-Ribose 5-phosphate => 5-Phospho-alpha-D-ribose 1-diphosphate. ATP + D-Ribose 5-phosphate <=> AMP + 5-Phospho-alpha-D-ribose 1-diphosphate (R01049, EC 2.7.6.1). Catalysed by ribose-phosphate pyrophosphokinase: NCF85_14150, NCF85_16905.
* 1-(5'-Phosphoribosyl)-5-amino-4-imidazolecarboxamide <=> 5-Amino-4-imidazolecarboxyamide. 1-(5'-Phosphoribosyl)-5-amino-4-imidazolecarboxamide + Diphosphate <=> 5-Amino-4-imidazolecarboxyamide + 5-Phospho-alpha-D-ribose 1-diphosphate (R04378, EC 2.4.2.7). Catalysed by adenine phosphoribosyltransferase: NCF85_14245.
* AMP => Adenine. AMP + H2O <=> Adenine + D-Ribose 5-phosphate (R00182, EC 3.2.2.4). Catalysed by AMP nucleosidase: NCF85_07325.
* dAMP <=> dADP. ATP + dAMP <=> ADP + dADP (R01547, EC 2.7.4.3). Catalysed by adenylate kinase: NCF85_04075.
* dAMP <=> Deoxyadenosine. dAMP + H2O <=> Deoxyadenosine + Orthophosphate (R02088, EC 3.1.3.5). Catalysed by 5'/3'-nucleotidase: surE.
* AMP <=> Adenine. AMP + Diphosphate <=> Adenine + 5-Phospho-alpha-D-ribose 1-diphosphate (R00190, EC 2.4.2.7). Catalysed by adenine phosphoribosyltransferase: NCF85_14245.
* Adenosine <=> Adenine. Adenosine + Orthophosphate <=> Adenine + alpha-D-Ribose 1-phosphate (R01561, EC 2.4.2.1). Catalysed by purine-nucleoside/S-methyl-5'-thioadenosine phosphorylase / adenosine deaminase: pgeF.
* Xanthosine 5'-phosphate => Xanthosine. Xanthosine 5'-phosphate + H2O <=> Xanthosine + Orthophosphate (R02719, EC 3.1.3.5). Catalysed by 5'/3'-nucleotidase: surE.
* ATP => AMP. ATP + H2O <=> AMP + Diphosphate (R00087, EC 3.6.1.9). Catalysed by nucleoside triphosphate diphosphatase: mazG (NCF85_06330).
* dGTP => dGMP. dGTP + H2O <=> dGMP + Diphosphate (R01855, EC 3.6.1.-). Catalysed by XTP/dITP diphosphohydrolase: rdgB (NCF85_06280).
* dGMP <=> Deoxyguanosine. dGMP + H2O <=> Deoxyguanosine + Orthophosphate (R01968, EC 3.1.3.5). Catalysed by 5'/3'-nucleotidase: surE.
* dGMP <=> dGDP. ATP + dGMP <=> ADP + dGDP (R02090, EC 2.7.4.8). Catalysed by guanylate kinase: gmk.
* N6-Succino-2-amino-2'-deoxyadenylate => dZMP. N6-Succino-2-amino-2'-deoxyadenylate <=> dZMP + Fumarate (R12851, EC 4.3.2.2). Catalysed by adenylosuccinate lyase: purB.
* dZMP => dZDP. dZMP + ATP <=> dZDP + ADP (R12852, EC 2.7.4.8). Catalysed by guanylate kinase: gmk.
* dZDP => dZTP. dZDP + ATP <=> dZTP + ADP (R12853, EC 2.7.4.6). Catalysed by nucleoside-diphosphate kinase: ndk.
* dGTP => Deoxyguanosine. dGTP + H2O <=> Deoxyguanosine + Triphosphate (R01856, EC 3.1.5.1). Catalysed by dGTPase: NCF85_02835.
* GTP => GMP. GTP + H2O <=> GMP + Diphosphate (R00426, EC 3.6.1.9). Catalysed by nucleoside triphosphate diphosphatase: mazG.
* GTP => Guanosine 3'-diphosphate 5'-triphosphate. ATP + GTP <=> AMP + Guanosine 3'-diphosphate 5'-triphosphate (R00429, EC 2.7.6.5). Catalysed by GTP diphosphokinase / guanosine-3',5'-bis(diphosphate) 3'-diphosphatase: NCF85_12040.
* Guanosine 3'-diphosphate 5'-triphosphate <=> Guanosine 3',5'-bis(diphosphate). Guanosine 3'-diphosphate 5'-triphosphate + H2O <=> Guanosine 3',5'-bis(diphosphate) + Orthophosphate (R03409, EC 3.6.1.11, 3.6.1.40). Catalysed by exopolyphosphatase / guanosine-5'-triphosphate,3'-diphosphate pyrophosphatase: NCF85_03840, NCF85_11360.
* Guanosine 3',5'-bis(diphosphate) <=> GDP. Guanosine 3',5'-bis(diphosphate) + H2O <=> GDP + Diphosphate (R00336, EC 3.1.7.2). Catalysed by GTP diphosphokinase / guanosine-3',5'-bis(diphosphate) 3'-diphosphatase: NCF85_12040.
* IDP <=> ITP. ATP + IDP <=> ADP + ITP (R00722, EC 2.7.4.6). Catalysed by nucleoside-diphosphate kinase: ndk.
* ITP => IMP. ITP + H2O <=> IMP + Diphosphate (R00720, EC 3.6.1.66). Catalysed by XTP/dITP diphosphohydrolase: rdgB; nucleoside triphosphate diphosphatase: mazG.
* ADP-ribose => D-Ribose 5-phosphate. ADP-ribose + H2O <=> AMP + D-Ribose 5-phosphate (R01054, EC 3.6.1.13, 3.6.1.-). Catalysed by ADP-ribose diphosphatase: NCF85_09605.
* XTP => Xanthosine 5'-phosphate. XTP + H2O <=> Xanthosine 5'-phosphate + Diphosphate (R02720, EC 3.6.1.66). Catalysed by XTP/dITP diphosphohydrolase: rdgB.
* dIDP <=> dITP. ATP + dIDP <=> ADP + dITP (R03530, EC 2.7.4.6). Catalysed by nucleoside-diphosphate kinase: ndk.
* dITP => 2'-Deoxyinosine 5'-phosphate. dITP + H2O <=> 2'-Deoxyinosine 5'-phosphate + Diphosphate (R03531, EC 3.6.1.66). Catalysed by XTP/dITP diphosphohydrolase: rdgB.
* 3'-AMP => Adenosine. 3'-AMP + H2O <=> Adenosine + Orthophosphate (R01562, EC 3.1.3.6). Catalysed by 5'/3'-nucleotidase: surE.
* Guanosine 3'-phosphate => Guanosine. Guanosine 3'-phosphate + H2O <=> Guanosine + Orthophosphate (R02148, EC 3.1.3.6). Catalysed by 5'/3'-nucleotidase: surE.
* Sulfate => Adenylyl sulfate. ATP + Sulfate <=> Diphosphate + Adenylyl sulfate (R00529, EC 2.7.7.4). Catalysed by bifunctional enzyme CysN/CysC: cysN (NCF85_12100); sulfate adenylyltransferase subunit 2: cysD (NCF85_12095).
* Adenylyl sulfate => 3'-Phosphoadenylyl sulfate. ATP + Adenylyl sulfate <=> ADP + 3'-Phosphoadenylyl sulfate (R00509, EC 2.7.1.25). Catalysed by bifunctional enzyme CysN/CysC: cysN.

Modules complete in this genome:
* De novo purine biosynthesis, PRPP + glutamine => IMP (M00048)
* Adenine ribonucleotide biosynthesis, IMP => ADP,ATP (M00049)
* Guanine ribonucleotide biosynthesis, IMP => GDP,GTP (M00050)
* Deoxyribonucleotide biosynthesis, ADP/GDP/CDP/UDP => dATP/dGTP/dCTP/dUTP (M00053)
* PRPP biosynthesis, ribose-5P => PRPP (M00005)
* Adenine ribonucleotide degradation, AMP => Urate (M00958)
